Glycine and Serine Metabolism in Tepidibacter thalassicus DSM 15285
Subsystem of EMBL GEMs Tepidibacter thalassicus DSM 15285, a genome-scale metabolic model of Tepidibacter thalassicus DSM 15285. It holds 6 reactions and 6 genes.
The model file names no subsystems; reactions are grouped by the subsystem or pathway that their identifiers have in BiGG, VMH, KEGG or MetaCyc, so a group may be only a fragment of its pathway.

- ATP + (R)-Glycerate → D-Glycerate 2-phosphate + ADP + H+ in the cytosol. Glycerate kinase (EC 2.7.1.31), no gene assigned.
- 3-Phospho-D-glycerate + NAD+ → 3-Phosphohydroxypyruvate + H+ + NADH in the cytosol. Phosphoglycerate dehydrogenase (EC 1.1.1.95), encoded by WP_072725030.1.
- 3-Phosphohydroxypyruvate + L-Glutamate → 2-Oxoglutarate + O-Phospho-L-serine in the cytosol. Phosphoserine transaminase (EC 2.6.1.52), no gene assigned.
- H2O + O-Phospho-L-serine → Phosphate + L-Serine in the cytosol. Phosphoserine phosphatase (L-serine) (EC 3.1.3.3), encoded by WP_072725831.1.
- L-Serine + 5,6,7,8-Tetrahydrofolate ⇌ Glycine + H2O + 5,10-Methylenetetrahydrofolate in the cytosol. Glycine hydroxymethyltransferase, reversible (EC 2.1.2.1), encoded by WP_072724202.1.
- L-Serine → Ammonium + Pyruvate in the cytosol. L-serine deaminase (EC 4.3.1.19), encoded by WP_072723184.1 or (WP_072722858.1 and WP_072723185.1).

Genes: WP_072724202.1, WP_072725030.1, WP_072725831.1, WP_072723184.1, WP_072722858.1, WP_072723185.1